# Lipid metabolism > lipid trafficking > endoplasmic reticulum-plasma membrane lipid transfer

Organism: Hordeum vulgare
Source: MapMan bin assignment (PLAZA 5.0)

Lipid metabolism > lipid trafficking > endoplasmic reticulum-plasma membrane lipid transfer > lipid transfer protein (ORP3a) (1):
- Horvu_MOREX_4H01G329300

Lipid metabolism > lipid trafficking > endoplasmic reticulum-plasma membrane lipid transfer > endoplasmic reticulum-plasma membrane tethering protein (SYTa/b/c) (2):
Horvu_MOREX_5H01G494300, Horvu_MOREX_7H01G611800

Identifier: 5.8.1
Parent bin: Lipid metabolism > lipid trafficking
Child terms with annotated genes: Lipid metabolism > lipid trafficking > endoplasmic reticulum-plasma membrane lipid transfer > lipid transfer protein (ORP3a) (1); Lipid metabolism > lipid trafficking > endoplasmic reticulum-plasma membrane lipid transfer > endoplasmic reticulum-plasma membrane tethering protein (SYTa/b/c) (2)
